L-tryptophan biosynthesis in Gelatoporia subvermispora B

Class: Amino-acid biosynthesis. Proteins placed by automatic annotation (unreviewed entries).

Sub-pathway: L-tryptophan from chorismate
Step 4 of 5: indole-3-glycerol-phosphate synthase (EC 4.1.1.48); phosphoribosylanthranilate isomerase (EC 5.3.1.24); anthranilate synthase (EC 4.1.3.27). Genes: CERSUDRAFT_160596 (M2R4D2)
  1-(2-carboxyphenylamino)-1-deoxy-D-ribulose 5-phosphate + H(+) = (1S,2R)-1-C-(indol-3-yl)glycerol 3-phosphate + CO2 + H2O [RHEA:23476]
  N-(5-phospho-beta-D-ribosyl)anthranilate = 1-(2-carboxyphenylamino)-1-deoxy-D-ribulose 5-phosphate [RHEA:21540]
  chorismate + L-glutamine = anthranilate + pyruvate + L-glutamate + H(+) [RHEA:21732]
Step 5 of 5: tryptophan synthase (EC 4.2.1.20). Genes: CERSUDRAFT_113219 (M2QM14)
  (1S,2R)-1-C-(indol-3-yl)glycerol 3-phosphate + L-serine = D-glyceraldehyde 3-phosphate + L-tryptophan + H2O [RHEA:10532]

Not placed at a step:
Other members. Genes: CERSUDRAFT_113776 (M2QNH1)
